Phosphatidylcholine biosynthesis in Grosmannia clavigera kw1407

Class: Phospholipid metabolism. Proteins placed by automatic annotation (unreviewed entries).

Member: phosphatidylethanolamine N-methyltransferase (EC 2.1.1.17). Genes: CMQ_4546 (F0XUN2)
  a 1,2-diacyl-sn-glycero-3-phosphoethanolamine + S-adenosyl-L-methionine = a 1,2-diacyl-sn-glycero-3-phospho-N-methylethanolamine + S-adenosyl-L-homocysteine + H(+) [RHEA:11164]
Member: phosphatidyl-N-methylethanolamine N-methyltransferase (EC 2.1.1.71). Genes: CMQ_6151 (F0XLE4)
  a 1,2-diacyl-sn-glycero-3-phospho-N-methylethanolamine + S-adenosyl-L-methionine = a 1,2-diacyl-sn-glycero-3-phospho-N,N-dimethylethanolamine + S-adenosyl-L-homocysteine + H(+) [RHEA:32735]
  a 1,2-diacyl-sn-glycero-3-phospho-N,N-dimethylethanolamine + S-adenosyl-L-methionine = a 1,2-diacyl-sn-glycero-3-phosphocholine + S-adenosyl-L-homocysteine + H(+) [RHEA:32739]
